Organism: Aquipseudomonas campi. Proteins placed by automatic annotation (unreviewed entries).

Sub-pathway: menaquinol from 1,4-dihydroxy-2-naphthoate
Step 2 of 2: demethylmenaquinone methyltransferase (EC 2.1.1.163); 2-methoxy-6-polyprenyl-1,4-benzoquinol methylase (EC 2.1.1.201). Genes: ubiE (HNE05_15820, A0A6M8FEY8)
  a 2-demethylmenaquinol + S-adenosyl-L-methionine = a menaquinol + S-adenosyl-L-homocysteine + H(+) [RHEA:42640]
  a 2-methoxy-6-(all-trans-polyprenyl)benzene-1,4-diol + S-adenosyl-L-methionine = a 5-methoxy-2-methyl-3-(all-trans-polyprenyl)benzene-1,4-diol + S-adenosyl-L-homocysteine + H(+) [RHEA:28286]

Pathway: menaquinone biosynthesis (quinol/quinone metabolism) in Aquipseudomonas campi.
